Organism: Acinetobacter bouvetii DSM 14964 = CIP 107468. Proteins placed by automatic annotation (unreviewed entries).

Sub-pathway: glycine from L-serine
Step 1 of 1: glycine hydroxymethyltransferase (EC 2.1.2.1). Genes: glyA (F941_02145, N9DNR0)
  (6R)-5,10-methylene-5,6,7,8-tetrahydrofolate + glycine + H2O = (6S)-5,6,7,8-tetrahydrofolate + L-serine [RHEA:15481]

Pathway: glycine biosynthesis (amino-acid biosynthesis) in Acinetobacter bouvetii DSM 14964 = CIP 107468.
